Peptidoglycan biosynthesis in Sulfobacillus acidophilus (strain ATCC 700253 / DSM 10332 / NAL)
Subsystem of Path2Models BMID000000140616, a genome-scale metabolic model of Sulfobacillus acidophilus (strain ATCC 700253 / DSM 10332 / NAL). It holds 15 reactions and 25 genes.
The model assigns no subsystems; reactions are grouped by the KEGG pathway of their KEGG reaction, so a group may be only a fragment of its pathway. Arrows are two-way because the pipeline did not curate directions.

1. UDP-N-acetylmuramoyl-L-alanyl-D-glutamyl-meso-2,6-diaminoheptanedioate:D-alanyl-D-alanine ligase(ADP-forming), EC 6.3.2.10, 6.3.2.15
   H(+) + UDP-N-acetylmuramoyl-L-alanyl-D-glutamyl-6-carboxy-L-lysyl-D-alanyl-D-alanine + ADP + phosphate <-> UDP-N-acetylmuramoyl-L-alanyl-D-gamma-glutamyl-meso-2,6-diaminoheptanedioate(4-) + ATP + D-alanyl-D-alanine  (intracellular)
   Genes: Sulac_1437 or MetaCyc_GHYT_1482_MONOMER

2. D-alanine:D-alanine ligase (ADP-forming), EC 6.3.2.4
   H(+) + D-alanyl-D-alanine + ADP + phosphate <-> 2 D-alanine zwitterion + ATP  (intracellular)
   Genes: Sulac_0272 or MetaCyc_GHYT_295_MONOMER

3. UDP-N-acetylmuramoyl-L-alanyl-D-glutamyl-L-lysine:alanyl-D-alanine ligase (ADP-forming), EC 6.3.2.10
   H(+) + ADP + UDP-N-acetyl-alpha-D-muramoyl-L-alanyl-gamma-D-glutamyl-L-lysyl-D-alanyl-D-alanine + phosphate <-> ATP + D-alanyl-D-alanine + UDP-N-acetylmuramoyl-L-alanyl-D-gamma-glutamyl-L-lysine(3-)  (intracellular)
   Genes: Sulac_1437

4. UDP-N-acetylmuramoyl-L-alanyl-D-glutamate:L-lysine gamma-ligase (ADP-forming), EC 6.3.2.7
   H(+) + ADP + UDP-N-acetylmuramoyl-L-alanyl-D-gamma-glutamyl-L-lysine(3-) + phosphate <-> ATP + L-lysinium(1+) + UDP-N-acetylmuramoyl-L-alanyl-D-glutamate(4-)  (intracellular)
   Genes: MetaCyc_GHYT_1481_MONOMER

5. UDP-N-acetylmuramoyl-L-alanyl-D-glutamate:(L)-meso-2,6-diaminoheptanedioate gamma-ligase (ADP-forming), EC 6.3.2.13
   H(+) + UDP-N-acetylmuramoyl-L-alanyl-D-gamma-glutamyl-meso-2,6-diaminoheptanedioate(4-) + ADP + phosphate <-> ATP + meso-2,6-diaminopimelic acid dizwitterion + UDP-N-acetylmuramoyl-L-alanyl-D-glutamate(4-)  (intracellular)
   Genes: Sulac_1436 or Sulac_3062 or MetaCyc_GHYT_1481_MONOMER or MetaCyc_GHYT_2855_MONOMER or MetaCyc_GHYT_3116_MONOMER

6. UDP-N-acetylmuramoyl-L-alanine:D-glutamate ligase(ADP-forming), EC 6.3.2.9
   H(+) + ADP + phosphate + UDP-N-acetylmuramoyl-L-alanyl-D-glutamate(4-) <-> UDP-N-acetylmuramoyl-L-alaninate(3-) + ATP + D-glutamate  (intracellular)
   Genes: Sulac_1484 or MetaCyc_GHYT_1529_MONOMER

7. UDP-N-acetylmuramate:L-alanine ligase (ADP-forming), EC 6.3.2.8
   H(+) + UDP-N-acetylmuramoyl-L-alaninate(3-) + ADP + phosphate <-> ATP + L-alanine zwitterion + UDP-N-acetyl-alpha-D-muramate  (intracellular)
   Genes: Sulac_2691 or MetaCyc_GHYT_2738_MONOMER

8. UDP-N-acetylmuramate:NADP+ oxidoreductase, EC 1.1.1.158
   H(+) + NADH(2-) + UDP-N-acetyl-3-O-(1-carboxylatovinyl)-alpha-D-glucosamine <-> UDP-N-acetyl-alpha-D-muramate + NAD(+)  (intracellular)
   Genes: Sulac_1441

9. UDP-N-acetylmuramate:NADP+ oxidoreductase, EC 1.1.1.158
   H(+) + UDP-N-acetyl-3-O-(1-carboxylatovinyl)-alpha-D-glucosamine + NADPH <-> NADP(+) + UDP-N-acetyl-alpha-D-muramate  (intracellular)
   Genes: Sulac_1441 or MetaCyc_GHYT_1486_MONOMER

10. undecaprenyl-diphosphate phosphohydrolase, EC 3.6.1.27
   H2O + Undecaprenyl diphosphate <-> H(+) + ditrans,octacis-undecaprenyl phosphate + phosphate  (intracellular)
   Genes: Sulac_1878 or Sulac_2718

11. UDPMurAc(oyl-L-Ala-D-gamma-Glu-L-Lys-D-Ala-D-Ala):undecaprenyl-phosphate phospho-N-acetylmuramoyl-pentapeptide-transferase, EC 2.7.8.13
   undecaprenyldiphosphonato-N-acetylmuramoyl-L-alanyl-D-gamma-glutamyl-L-lysyl-D-alanyl-D-alanine + UMP(2-) <-> UDP-N-acetyl-alpha-D-muramoyl-L-alanyl-gamma-D-glutamyl-L-lysyl-D-alanyl-D-alanine + ditrans,octacis-undecaprenyl phosphate  (intracellular)
   Genes: Sulac_1438

12. UDP-N-acetylmuramoyl-L-alanyl-gamma-D-glutamyl-meso-2,6-diaminopimeloyl-D-alanyl-D-alanine:undecaprenyl-phosphate phospho-N-acetylmuramoyl-pentapeptide-transferase, EC 2.7.8.13
   UDP-N-acetylmuramoyl-L-alanyl-D-glutamyl-6-carboxy-L-lysyl-D-alanyl-D-alanine + ditrans,octacis-undecaprenyl phosphate <-> N-acetylmuramoyl-L-alanyl-D-glutamyl-meso-2,6-diaminopimelyl-D-alanyl-D-alanine-diphosphoundecaprenol + UMP(2-)  (intracellular)
   Genes: Sulac_1438 or MetaCyc_GHYT_1483_MONOMER

13. UDP-N-acetyl-D-glucosamine:undecaprenyl-diphospho-N-acetylmuramoyl-L-alanyl-gamma-D-glutamyl-meso-2,6-diaminopimeloyl-D-alanyl-D-alanine 4-beta-N-acetylglucosaminlytransferase, EC 2.4.1.227
   H(+) + N-acetylmuramoyl-L-alanyl-D-glutamyl-meso-2,6-diaminopimelyl-D-alanyl-D-alanine-diphosphoundecaprenyl-N-acetylglucosamine + UDP <-> N-acetylmuramoyl-L-alanyl-D-glutamyl-meso-2,6-diaminopimelyl-D-alanyl-D-alanine-diphosphoundecaprenol + UDP-N-acetyl-alpha-D-glucosamine(2-)  (intracellular)
   Genes: Sulac_1440 or MetaCyc_GHYT_1485_MONOMER

14. Phosphoenolpyruvate:UDP-N-acetyl-D-glucosamine 1-carboxyvinyl-transferase, EC 2.5.1.7
   UDP-N-acetyl-alpha-D-glucosamine(2-) + phosphoenolpyruvate <-> UDP-N-acetyl-3-O-(1-carboxylatovinyl)-alpha-D-glucosamine + phosphate  (intracellular)
   Genes: Sulac_1442 or Sulac_2689 or MetaCyc_GHYT_1487_MONOMER or MetaCyc_GHYT_2736_MONOMER

15. UDP-N-acetyl-D-glucosamine:N-acetyl-alpha-D-muramyl(oyl-L-Ala-gamma-D-Glu-L-Lys-D-Ala-D-Ala)-diphosphoundecaprenol 4-beta-N-acetylglucosaminlytransferase, EC 2.4.1.227
   H(+) + undecaprenyldiphosphonato-N-acetyl-(N-acetylglucosaminyl)muramoyl-L-alanyl-gamma-D-glutamyl-L-lysyl-D-alanyl-D-alanine + UDP <-> undecaprenyldiphosphonato-N-acetylmuramoyl-L-alanyl-D-gamma-glutamyl-L-lysyl-D-alanyl-D-alanine + UDP-N-acetyl-alpha-D-glucosamine(2-)  (intracellular)
   Genes: Sulac_1440 or MetaCyc_GHYT_1485_MONOMER